Regulon: Bostr.13129s0235 targets
Species: Boechera stricta
Database: PlantRegMap
Method: promoter scan with the factor's binding motif, no further support

Genes with the motif in their promoter (1219):
Bostr.0124s0013 Bostr.0124s0014 Bostr.0124s0022 Bostr.0124s0029 Bostr.0124s0043 Bostr.0124s0080 Bostr.0124s0110 Bostr.0124s0118 Bostr.0124s0147 Bostr.0124s0157 Bostr.0124s0165 Bostr.0124s0176 Bostr.0142s0003 Bostr.0221s0001 Bostr.0556s0019 Bostr.0556s0020 Bostr.0556s0065 Bostr.0556s0067 Bostr.0556s0094 Bostr.0556s0098 Bostr.0556s0104 Bostr.0556s0133 Bostr.0556s0154 Bostr.0556s0165 Bostr.0556s0168
Bostr.0556s0206 Bostr.0556s0207 Bostr.0556s0223 Bostr.0556s0380 Bostr.0556s0415 Bostr.0556s0422 Bostr.0556s0496 Bostr.0556s0523 Bostr.0556s0524 Bostr.0556s0581 Bostr.0556s0594 Bostr.0556s0601 Bostr.0556s0686 Bostr.0556s0726 Bostr.0556s0727 Bostr.0556s0791 Bostr.0568s0001 Bostr.0568s0023 Bostr.0568s0026 Bostr.0568s0027 Bostr.0568s0073 Bostr.0568s0108 Bostr.0568s0116 Bostr.0568s0131 Bostr.0568s0132
Bostr.0568s0137 Bostr.0568s0146 Bostr.0568s0156 Bostr.0568s0160 Bostr.0568s0166 Bostr.0568s0250 Bostr.0568s0277 Bostr.0568s0359 Bostr.0568s0364 Bostr.0568s0370 Bostr.0568s0445 Bostr.0568s0467 Bostr.0568s0472 Bostr.0568s0499 Bostr.0568s0518 Bostr.0568s0573 Bostr.0597s0014 Bostr.0597s0070 Bostr.0597s0098 Bostr.0597s0146 Bostr.0597s0170 Bostr.0597s0189 Bostr.0597s0194 Bostr.0597s0195 Bostr.0597s0200
Bostr.0597s0207 Bostr.0597s0209 Bostr.0597s0210 Bostr.0697s0082 Bostr.0697s0086 Bostr.0697s0140 Bostr.10040s0098 Bostr.10040s0121 Bostr.10040s0122 Bostr.10040s0130 Bostr.10040s0148 Bostr.10040s0194 Bostr.10040s0204 Bostr.10040s0216 Bostr.10040s0238 Bostr.10040s0249 Bostr.10040s0273 Bostr.10040s0279 Bostr.10040s0291 Bostr.10040s0297 Bostr.10040s0298 Bostr.10040s0308 Bostr.10040s0344 Bostr.10064s0009 Bostr.10064s0033
Bostr.10064s0045 Bostr.10064s0052 Bostr.10089s0006 Bostr.10089s0035 Bostr.10089s0036 Bostr.10199s0054 Bostr.10199s0066 Bostr.10199s0112 Bostr.10199s0125 Bostr.10199s0130 Bostr.10199s0159 Bostr.10273s0009 Bostr.10273s0103 Bostr.10273s0109 Bostr.10273s0137 Bostr.10273s0138 Bostr.10273s0168 Bostr.10273s0175 Bostr.10273s0224 Bostr.10273s0225 Bostr.10273s0242 Bostr.10273s0343 Bostr.10273s0357 Bostr.10273s0390 Bostr.10273s0420
Bostr.10273s0430 Bostr.10323s0001 Bostr.10399s0001 Bostr.1040s0011 Bostr.10479s0001 Bostr.10689s0035 Bostr.10689s0058 Bostr.10689s0111 Bostr.10689s0117 Bostr.10689s0120 Bostr.10689s0133 Bostr.10689s0134 Bostr.11352s0002 Bostr.11488s0001 Bostr.11568s0004 Bostr.11568s0031 Bostr.11585s0001 Bostr.11774s0004 Bostr.11793s0049 Bostr.11793s0061 Bostr.11793s0068 Bostr.11793s0119 Bostr.11793s0125 Bostr.12302s0004 Bostr.12302s0007
Bostr.12302s0014 Bostr.12302s0031 Bostr.12302s0032 Bostr.12302s0043 Bostr.12302s0070 Bostr.12302s0074 Bostr.12302s0087 Bostr.12302s0089 Bostr.12302s0090 Bostr.12302s0097 Bostr.12302s0124 Bostr.12302s0139 Bostr.12302s0150 Bostr.12302s0152 Bostr.12302s0154 Bostr.12302s0165 Bostr.12433s0001 Bostr.12587s0002 Bostr.12645s0004 Bostr.12659s0035 Bostr.12659s0071 Bostr.12659s0073 Bostr.12659s0093 Bostr.12659s0119 Bostr.12659s0214
Bostr.12659s0257 Bostr.12659s0332 Bostr.12659s0359 Bostr.12659s0384 Bostr.12659s0428 Bostr.12722s0026 Bostr.12938s0001 Bostr.13083s0004 Bostr.13083s0016 Bostr.13083s0056 Bostr.13129s0009 Bostr.13129s0019 Bostr.13129s0022 Bostr.13129s0027 Bostr.13129s0042 Bostr.13129s0050 Bostr.13129s0051 Bostr.13129s0061 Bostr.13129s0135 Bostr.13129s0136 Bostr.13129s0137 Bostr.13129s0151 Bostr.13129s0157 Bostr.13129s0189 Bostr.13129s0208
Bostr.13129s0316 Bostr.13129s0322 Bostr.13129s0336 Bostr.13129s0338 Bostr.13129s0339 Bostr.13129s0356 Bostr.13129s0369 Bostr.13129s0400 Bostr.13129s0407 Bostr.13129s0413 Bostr.13129s0481 Bostr.13129s0500 Bostr.13158s0002 Bostr.13158s0004 Bostr.13158s0017 Bostr.13158s0018 Bostr.13158s0061 Bostr.13158s0065 Bostr.13158s0076 Bostr.13158s0078 Bostr.13158s0089 Bostr.13158s0097 Bostr.13158s0113 Bostr.13158s0125 Bostr.13158s0224
Bostr.13158s0245 Bostr.13158s0284 Bostr.13158s0287 Bostr.13158s0342 Bostr.13158s0343 Bostr.13158s0350 Bostr.13158s0361 Bostr.13175s0021 Bostr.13175s0022 Bostr.13175s0072 Bostr.13208s0001 Bostr.13208s0002 Bostr.13208s0009 Bostr.13208s0032 Bostr.13404s0007 Bostr.13404s0038 Bostr.13671s0003 Bostr.13671s0015 Bostr.13671s0051 Bostr.13671s0053 Bostr.13671s0110 Bostr.13671s0139 Bostr.13671s0159 Bostr.13671s0175 Bostr.13671s0176
Bostr.13671s0203 Bostr.13671s0212 Bostr.13671s0246 Bostr.13671s0256 Bostr.13671s0261 Bostr.13671s0265 Bostr.13671s0295 Bostr.13671s0303 Bostr.13671s0304 Bostr.13671s0305 Bostr.13671s0314 Bostr.13671s0316 Bostr.13671s0346 Bostr.13671s0359 Bostr.13671s0433 Bostr.13671s0441 Bostr.13671s0458 Bostr.13839s0002 Bostr.14018s0001 Bostr.14216s0003 Bostr.14216s0004 Bostr.14419s0012 Bostr.14419s0023 Bostr.14419s0026 Bostr.14419s0064
Bostr.14419s0070 Bostr.14477s0001 Bostr.14547s0005 Bostr.14547s0006 Bostr.14547s0013 Bostr.14547s0023 Bostr.1460s0010 Bostr.1460s0040 Bostr.1460s0049 Bostr.1460s0060 Bostr.1460s0177 Bostr.14612s0001 Bostr.15057s0001 Bostr.15089s0002 Bostr.15374s0005 Bostr.15654s0010 Bostr.15654s0016 Bostr.15654s0017 Bostr.15654s0018 Bostr.15654s0031 Bostr.15654s0057 Bostr.15654s0078 Bostr.15654s0096 Bostr.15654s0097 Bostr.15697s0006
Bostr.15697s0046 Bostr.15697s0070 Bostr.15697s0077 Bostr.15697s0078 Bostr.15697s0092 Bostr.15697s0102 Bostr.15697s0113 Bostr.15697s0186 Bostr.15697s0187 Bostr.15697s0196 Bostr.15697s0248 Bostr.15697s0264 Bostr.15697s0272 Bostr.15697s0306 Bostr.15697s0312 Bostr.15697s0330 Bostr.15697s0375 Bostr.15697s0437 Bostr.15697s0440 Bostr.15774s0051 Bostr.15774s0052 Bostr.15774s0061 Bostr.15774s0069 Bostr.15774s0117 Bostr.15774s0126
Bostr.15774s0166 Bostr.15774s0167 Bostr.15774s0183 Bostr.15774s0198 Bostr.15774s0223 Bostr.15774s0230 Bostr.15774s0232 Bostr.15774s0282 Bostr.15774s0303 Bostr.15774s0324 Bostr.15774s0329 Bostr.15894s0001 Bostr.16335s0046 Bostr.16335s0052 Bostr.16335s0055 Bostr.16335s0061 Bostr.16335s0072 Bostr.16346s0001 Bostr.16457s0001 Bostr.17016s0006 Bostr.17053s0001 Bostr.17056s0001 Bostr.17091s0001 Bostr.17584s0005 Bostr.17584s0008
Bostr.17584s0023 Bostr.17586s0001 Bostr.1774s0016 Bostr.1774s0017 Bostr.17775s0011 Bostr.17775s0022 Bostr.17775s0032 Bostr.18308s0001 Bostr.18351s0017 Bostr.18351s0033 Bostr.18351s0071 Bostr.18351s0109 Bostr.18351s0117 Bostr.18351s0153 Bostr.18351s0155 Bostr.18351s0162 Bostr.18351s0170 Bostr.18351s0177 Bostr.18351s0216 Bostr.18351s0240 Bostr.18351s0245 Bostr.18351s0246 Bostr.18351s0257 Bostr.18351s0266 Bostr.18351s0270
Bostr.18351s0302 Bostr.18351s0348 Bostr.18351s0371 Bostr.18351s0377 Bostr.18351s0379 Bostr.18351s0382 Bostr.18351s0389 Bostr.18351s0411 Bostr.18351s0424 Bostr.18351s0425 Bostr.18473s0029 Bostr.18473s0055 Bostr.18473s0075 Bostr.18473s0093 Bostr.18473s0151 Bostr.18473s0168 Bostr.18473s0198 Bostr.18473s0217 Bostr.18473s0219 Bostr.18473s0231 Bostr.18473s0232 Bostr.18473s0238 Bostr.18473s0300 Bostr.18473s0332 Bostr.18473s0352
Bostr.18473s0357 Bostr.18473s0383 Bostr.18606s0001 Bostr.18975s0001 Bostr.19001s0001 Bostr.19046s0019 Bostr.19046s0064 Bostr.19236s0001 Bostr.19272s0002 Bostr.19412s0001 Bostr.19412s0005 Bostr.19424s0014 Bostr.19424s0036 Bostr.19424s0043 Bostr.19424s0045 Bostr.19424s0074 Bostr.19424s0122 Bostr.19424s0139 Bostr.19424s0187 Bostr.19424s0197 Bostr.19424s0214 Bostr.19424s0243 Bostr.19424s0250 Bostr.19424s0258 Bostr.19424s0273
Bostr.19424s0296 Bostr.19424s0302 Bostr.19424s0306 Bostr.19424s0311 Bostr.19424s0340 Bostr.19424s0364 Bostr.19424s0365 Bostr.19424s0369 Bostr.19424s0382 Bostr.19424s0401 Bostr.19424s0451 Bostr.19424s0454 Bostr.19424s0471 Bostr.19424s0517 Bostr.19424s0524 Bostr.19424s0542 Bostr.19424s0544 Bostr.19424s0645 Bostr.19424s0696 Bostr.19424s0726 Bostr.19424s0775 Bostr.19424s0776 Bostr.19424s0800 Bostr.19424s0801 Bostr.19424s0820
Bostr.19424s0828 Bostr.19424s0833 Bostr.19424s0853 Bostr.19424s0858 Bostr.19424s0880 Bostr.19424s0881 Bostr.19424s0920 Bostr.19424s0925 Bostr.19424s0926 Bostr.19424s0932 Bostr.19424s0953 Bostr.19424s0964 Bostr.19424s0982 Bostr.19424s1035 Bostr.19424s1055 Bostr.19424s1056 Bostr.19424s1058 Bostr.19424s1078 Bostr.19424s1088 Bostr.19424s1092 Bostr.19424s1124 Bostr.19424s1127 Bostr.19424s1138 Bostr.19427s0050 Bostr.20055s0033
Bostr.20055s0046 Bostr.20055s0073 Bostr.20055s0090 Bostr.20129s0004 Bostr.20129s0012 Bostr.20129s0066 Bostr.20129s0123 Bostr.20129s0169 Bostr.20129s0189 Bostr.20129s0235 Bostr.20129s0275 Bostr.20129s0292 Bostr.20129s0358 Bostr.20129s0455 Bostr.20129s0482 Bostr.20129s0483 Bostr.20129s0509 Bostr.2021s0010 Bostr.2021s0014 Bostr.2021s0039 Bostr.2021s0051 Bostr.2021s0054 Bostr.2021s0065 Bostr.2021s0066 Bostr.2021s0127
Bostr.2021s0131 Bostr.20332s0005 Bostr.20505s0052 Bostr.20505s0066 Bostr.20505s0088 Bostr.20505s0089 Bostr.20505s0101 Bostr.20505s0139 Bostr.20505s0158 Bostr.20505s0172 Bostr.20821s0001 Bostr.20829s0001 Bostr.20903s0056 Bostr.20903s0059 Bostr.20903s0074 Bostr.20903s0083 Bostr.20903s0140 Bostr.20903s0198 Bostr.20910s0008 Bostr.21132s0013 Bostr.2128s0008 Bostr.2128s0023 Bostr.2128s0047 Bostr.2128s0061 Bostr.2128s0069
Bostr.2128s0081 Bostr.2128s0167 Bostr.2128s0174 Bostr.21515s0001 Bostr.21524s0002 Bostr.21554s0008 Bostr.21554s0009 Bostr.21554s0013 Bostr.21554s0017 Bostr.21554s0018 Bostr.21879s0001 Bostr.21942s0010 Bostr.2199s0001 Bostr.2199s0025 Bostr.22000s0001 Bostr.22157s0005 Bostr.22157s0061 Bostr.22157s0062 Bostr.22157s0063 Bostr.22157s0068 Bostr.22157s0117 Bostr.22157s0134 Bostr.22157s0147 Bostr.22252s0024 Bostr.22252s0105
Bostr.22252s0192 Bostr.22252s0239 Bostr.22252s0243 Bostr.22252s0281 Bostr.22252s0295 Bostr.22252s0322 Bostr.22495s0006 Bostr.23794s0053 Bostr.23794s0062 Bostr.23794s0078 Bostr.23794s0127 Bostr.23794s0160 Bostr.23794s0161 Bostr.23794s0228 Bostr.23794s0253 Bostr.23794s0278 Bostr.23794s0288 Bostr.23794s0293 Bostr.23794s0295 Bostr.23794s0306 Bostr.23794s0307 Bostr.23794s0337 Bostr.23794s0360 Bostr.23794s0380 Bostr.23794s0455
Bostr.23794s0487 Bostr.23794s0516 Bostr.23794s0553 Bostr.23794s0574 Bostr.23794s0577 Bostr.23794s0644 Bostr.23794s0652 Bostr.23794s0675 Bostr.23794s0718 Bostr.23794s0730 Bostr.23794s0731 Bostr.23794s0793 Bostr.23794s0845 Bostr.23794s0871 Bostr.23798s0001 Bostr.2392s0058 Bostr.24340s0005 Bostr.24399s0010 Bostr.24399s0026 Bostr.24399s0041 Bostr.24399s0043 Bostr.24399s0050 Bostr.24399s0061 Bostr.24399s0077 Bostr.2444s0001
Bostr.24513s0003 Bostr.24513s0004 Bostr.24513s0025 Bostr.24513s0032 Bostr.24513s0037 Bostr.24513s0046 Bostr.24513s0063 Bostr.24513s0068 Bostr.24513s0138 Bostr.24513s0148 Bostr.24513s0202 Bostr.24976s0001 Bostr.25004s0001 Bostr.25004s0002 Bostr.25219s0037 Bostr.25219s0096 Bostr.25219s0104 Bostr.25219s0156 Bostr.25219s0157 Bostr.25219s0185 Bostr.25219s0219 Bostr.25219s0298 Bostr.25219s0324 Bostr.25219s0373 Bostr.25219s0376
Bostr.25219s0417 Bostr.25219s0418 Bostr.25219s0440 Bostr.25219s0524 Bostr.25281s0001 Bostr.25371s0001 Bostr.25375s0012 Bostr.25453s0001 Bostr.25463s0004 Bostr.25463s0043 Bostr.25463s0044 Bostr.25463s0062 Bostr.25463s0076 Bostr.25463s0120 Bostr.25463s0123 Bostr.25463s0144 Bostr.25463s0153 Bostr.25463s0154 Bostr.25463s0161 Bostr.25463s0162 Bostr.25463s0163 Bostr.25463s0243 Bostr.25463s0246 Bostr.25463s0265 Bostr.25463s0301
Bostr.25463s0302 Bostr.25463s0374 Bostr.25463s0375 Bostr.25463s0397 Bostr.25494s0031 Bostr.25494s0055 Bostr.25542s0021 Bostr.25542s0037 Bostr.25542s0062 Bostr.25542s0070 Bostr.25542s0076 Bostr.25542s0086 Bostr.25542s0113 Bostr.25542s0121 Bostr.25542s0143 Bostr.25542s0163 Bostr.25542s0191 Bostr.25542s0203 Bostr.25542s0210 Bostr.25542s0224 Bostr.25570s0002 Bostr.25570s0005 Bostr.25570s0006 Bostr.25570s0012 Bostr.2570s0004
Bostr.2570s0005 Bostr.2570s0015 Bostr.2570s0022 Bostr.2570s0036 Bostr.2570s0066 Bostr.2570s0102 Bostr.2570s0167 Bostr.2570s0207 Bostr.2570s0219 Bostr.2570s0220 Bostr.2570s0269 Bostr.2570s0280 Bostr.2570s0334 Bostr.2590s0001 Bostr.25993s0003 Bostr.25993s0006 Bostr.25993s0211 Bostr.25993s0220 Bostr.25993s0277 Bostr.25993s0286 Bostr.25993s0295 Bostr.25993s0302 Bostr.25993s0306 Bostr.25993s0392 Bostr.25993s0395
Bostr.25993s0411 Bostr.25993s0422 Bostr.25993s0475 Bostr.25993s0555 Bostr.25993s0556 Bostr.25993s0565 Bostr.25993s0566 Bostr.25993s0571 Bostr.25993s0578 Bostr.26128s0001 Bostr.26128s0002 Bostr.2618s0020 Bostr.2618s0039 Bostr.2618s0050 Bostr.26326s0010 Bostr.26326s0026 Bostr.26326s0036 Bostr.26326s0069 Bostr.26326s0079 Bostr.26326s0101 Bostr.26326s0102 Bostr.26326s0112 Bostr.26326s0123 Bostr.26326s0126 Bostr.26326s0139
Bostr.26326s0143 Bostr.26326s0156 Bostr.26326s0162 Bostr.26527s0045 Bostr.26527s0060 Bostr.26527s0111 Bostr.26527s0119 Bostr.26527s0134 Bostr.26527s0145 Bostr.26527s0186 Bostr.26527s0191 Bostr.26527s0252 Bostr.26527s0299 Bostr.26527s0312 Bostr.26527s0349 Bostr.26527s0359 Bostr.26527s0382 Bostr.26527s0386 Bostr.26527s0396 Bostr.26527s0405 Bostr.26613s0010 Bostr.26675s0001 Bostr.26675s0004 Bostr.26675s0046 Bostr.26675s0059
Bostr.26675s0069 Bostr.26675s0070 Bostr.26675s0084 Bostr.26675s0114 Bostr.26675s0130 Bostr.26675s0140 Bostr.26675s0202 Bostr.26675s0226 Bostr.26675s0237 Bostr.26675s0248 Bostr.26675s0249 Bostr.26675s0273 Bostr.26675s0278 Bostr.26675s0294 Bostr.26675s0312 Bostr.26675s0313 Bostr.26675s0329 Bostr.26675s0345 Bostr.26675s0352 Bostr.26675s0362 Bostr.26675s0363 Bostr.26675s0364 Bostr.26675s0372 Bostr.26675s0379 Bostr.26675s0401
Bostr.26675s0435 Bostr.26675s0437 Bostr.26681s0001 Bostr.26833s0011 Bostr.26833s0041 Bostr.26833s0048 Bostr.26833s0073 Bostr.26833s0088 Bostr.26833s0097 Bostr.26833s0109 Bostr.26833s0122 Bostr.26833s0151 Bostr.26833s0154 Bostr.26833s0161 Bostr.26833s0166 Bostr.26833s0208 Bostr.26833s0217 Bostr.26833s0287 Bostr.26833s0316 Bostr.26833s0318 Bostr.26833s0349 Bostr.26833s0366 Bostr.26833s0423 Bostr.26833s0444 Bostr.26833s0531
Bostr.26833s0570 Bostr.26833s0605 Bostr.26833s0621 Bostr.26833s0662 Bostr.26833s0679 Bostr.26833s0680 Bostr.26833s0709 Bostr.26833s0722 Bostr.26833s0724 Bostr.26833s0763 Bostr.26833s0800 Bostr.26833s0817 Bostr.26833s0837 Bostr.26833s0858 Bostr.26833s0862 Bostr.26833s0884 Bostr.26833s0897 Bostr.26833s0904 Bostr.26959s0060 Bostr.26959s0064 Bostr.26959s0071 Bostr.26959s0190 Bostr.26959s0233 Bostr.26959s0283 Bostr.26959s0286
Bostr.26959s0303 Bostr.26959s0365 Bostr.26959s0370 Bostr.26959s0413 Bostr.27299s0001 Bostr.27895s0001 Bostr.27895s0035 Bostr.27895s0047 Bostr.27895s0050 Bostr.27895s0056 Bostr.27895s0057 Bostr.27895s0066 Bostr.27895s0079 Bostr.27895s0096 Bostr.27895s0109 Bostr.27895s0147 Bostr.27895s0151 Bostr.27895s0158 Bostr.27895s0164 Bostr.27895s0168 Bostr.27895s0169 Bostr.27991s0018 Bostr.27991s0028 Bostr.27991s0035 Bostr.27991s0039
Bostr.27991s0093 Bostr.27991s0099 Bostr.27991s0104 Bostr.27991s0105 Bostr.27991s0108 Bostr.27991s0111 Bostr.27991s0122 Bostr.27991s0222 Bostr.28243s0013 Bostr.28243s0014 Bostr.28243s0022 Bostr.28243s0067 Bostr.28243s0072 Bostr.28508s0001 Bostr.28508s0002 Bostr.28625s0003 Bostr.28625s0004 Bostr.28625s0040 Bostr.28625s0059 Bostr.28625s0086 Bostr.28625s0103 Bostr.28625s0119 Bostr.28625s0233 Bostr.28625s0255 Bostr.28625s0256
Bostr.28625s0264 Bostr.28625s0287 Bostr.28625s0324 Bostr.28741s0001 Bostr.28830s0002 Bostr.28883s0001 Bostr.28903s0001 Bostr.29027s0002 Bostr.2902s0056 Bostr.2902s0140 Bostr.2902s0162 Bostr.2902s0257 Bostr.2902s0288 Bostr.2902s0290 Bostr.2902s0296 Bostr.2902s0317 Bostr.29223s0029 Bostr.29223s0031 Bostr.29223s0056 Bostr.29223s0119 Bostr.29223s0152 Bostr.29223s0163 Bostr.29223s0164 Bostr.29223s0175 Bostr.29257s0001
Bostr.29344s0017 Bostr.29505s0012 Bostr.29505s0031 Bostr.29514s0021 Bostr.29514s0049 Bostr.29827s0014 Bostr.29827s0032 Bostr.29827s0122 Bostr.29827s0129 Bostr.29827s0150 Bostr.29827s0166 Bostr.29827s0195 Bostr.29827s0207 Bostr.29827s0208 Bostr.29827s0239 Bostr.29827s0264 Bostr.29827s0269 Bostr.29827s0277 Bostr.29827s0295 Bostr.29827s0296 Bostr.2983s0017 Bostr.2983s0018 Bostr.2983s0019 Bostr.2983s0023 Bostr.2983s0024
Bostr.2983s0042 Bostr.2983s0058 Bostr.2983s0078 Bostr.2983s0080 Bostr.2983s0081 Bostr.2983s0085 Bostr.2983s0101 Bostr.2983s0125 Bostr.2983s0135 Bostr.2983s0142 Bostr.2983s0144 Bostr.29863s0003 Bostr.30057s0005 Bostr.30057s0055 Bostr.30057s0080 Bostr.30057s0082 Bostr.30057s0098 Bostr.30163s0001 Bostr.30222s0001 Bostr.30271s0002 Bostr.30275s0011 Bostr.30275s0069 Bostr.30275s0132 Bostr.30275s0137 Bostr.30275s0150
Bostr.30275s0174 Bostr.30275s0207 Bostr.30275s0231 Bostr.30275s0247 Bostr.30275s0263 Bostr.30275s0288 Bostr.30275s0300 Bostr.30275s0301 Bostr.30275s0342 Bostr.30275s0397 Bostr.30275s0410 Bostr.30275s0470 Bostr.30275s0471 Bostr.30440s0001 Bostr.3127s0002 Bostr.3148s0001 Bostr.3148s0046 Bostr.3148s0073 Bostr.3148s0122 Bostr.3148s0133 Bostr.3148s0138 Bostr.3148s0189 Bostr.3148s0198 Bostr.3148s0201 Bostr.3148s0216
Bostr.3148s0225 Bostr.3148s0271 Bostr.3279s0011 Bostr.3279s0013 Bostr.3279s0017 Bostr.3288s0052 Bostr.3288s0104 Bostr.3288s0123 Bostr.3359s0012 Bostr.3359s0015 Bostr.3359s0046 Bostr.3359s0057 Bostr.3359s0070 Bostr.3359s0078 Bostr.3359s0114 Bostr.3359s0127 Bostr.3359s0146 Bostr.3359s0147 Bostr.3359s0164 Bostr.3359s0165 Bostr.3359s0179 Bostr.3359s0184 Bostr.3640s0016 Bostr.3640s0038 Bostr.3640s0118
Bostr.3640s0157 Bostr.3640s0158 Bostr.3640s0170 Bostr.3751s0011 Bostr.3751s0026 Bostr.3877s0029 Bostr.3877s0046 Bostr.3877s0061 Bostr.4485s0001 Bostr.4485s0011 Bostr.4575s0001 Bostr.4824s0002 Bostr.4825s0002 Bostr.4825s0016 Bostr.5022s0024 Bostr.5022s0053 Bostr.5022s0054 Bostr.5022s0112 Bostr.5022s0113 Bostr.5022s0155 Bostr.5224s0021 Bostr.5252s0001 Bostr.5325s0025 Bostr.5325s0047 Bostr.5325s0063
Bostr.5325s0087 Bostr.5325s0104 Bostr.5325s0116 Bostr.5325s0128 Bostr.5325s0130 Bostr.5325s0134 Bostr.5512s0001 Bostr.5763s0047 Bostr.5763s0066 Bostr.6020s0001 Bostr.6153s0001 Bostr.6192s0006 Bostr.6192s0009 Bostr.6251s0071 Bostr.6251s0075 Bostr.6251s0077 Bostr.6251s0095 Bostr.6251s0130 Bostr.6251s0158 Bostr.6251s0162 Bostr.6300s0001 Bostr.6371s0001 Bostr.6758s0080 Bostr.6864s0004 Bostr.6864s0007
Bostr.6864s0008 Bostr.6864s0010 Bostr.6864s0058 Bostr.6864s0114 Bostr.6864s0191 Bostr.6864s0200 Bostr.6864s0202 Bostr.6864s0208 Bostr.6864s0228 Bostr.6864s0289 Bostr.7128s0062 Bostr.7128s0113 Bostr.7128s0114 Bostr.7128s0127 Bostr.7128s0139 Bostr.7128s0151 Bostr.7128s0159 Bostr.7128s0160 Bostr.7128s0187 Bostr.7128s0193 Bostr.7128s0243 Bostr.7128s0264 Bostr.7128s0265 Bostr.7128s0315 Bostr.7128s0328
Bostr.7128s0331 Bostr.7128s0343 Bostr.7128s0345 Bostr.7128s0383 Bostr.7128s0394 Bostr.7128s0395 Bostr.7128s0425 Bostr.7128s0427 Bostr.7128s0437 Bostr.7128s0447 Bostr.7128s0457 Bostr.7128s0461 Bostr.7128s0476 Bostr.7128s0496 Bostr.7128s0497 Bostr.7128s0514 Bostr.7128s0522 Bostr.7128s0546 Bostr.7128s0547 Bostr.7128s0551 Bostr.7128s0553 Bostr.7128s0568 Bostr.7128s0590 Bostr.7128s0617 Bostr.7128s0638
Bostr.7128s0650 Bostr.7128s0664 Bostr.7199s0006 Bostr.7200s0004 Bostr.7200s0043 Bostr.7200s0057 Bostr.7200s0071 Bostr.7200s0115 Bostr.7200s0143 Bostr.7200s0152 Bostr.7200s0174 Bostr.7200s0175 Bostr.7200s0185 Bostr.7200s0187 Bostr.7305s0017 Bostr.7305s0024 Bostr.7305s0073 Bostr.7365s0024 Bostr.7365s0063 Bostr.7522s0001 Bostr.7603s0001 Bostr.7867s0041 Bostr.7867s0044 Bostr.7867s0045 Bostr.7867s0050
Bostr.7867s0052 Bostr.7867s0065 Bostr.7867s0067 Bostr.7867s0152 Bostr.7867s0164 Bostr.7867s0204 Bostr.7867s0248 Bostr.7867s0270 Bostr.7867s0380 Bostr.7867s0387 Bostr.7867s0404 Bostr.7867s0421 Bostr.7867s0428 Bostr.7867s0430 Bostr.7867s0476 Bostr.7867s0511 Bostr.7867s0587 Bostr.7867s0602 Bostr.7867s0609 Bostr.7867s0616 Bostr.7867s0633 Bostr.7867s0647 Bostr.7867s0656 Bostr.7867s0680 Bostr.7867s0786
Bostr.7867s0814 Bostr.7867s0815 Bostr.7867s0818 Bostr.7867s0836 Bostr.7867s0891 Bostr.7867s0955 Bostr.7867s0962 Bostr.7867s0966 Bostr.7867s0981 Bostr.7867s1024 Bostr.7867s1054 Bostr.7867s1093 Bostr.7867s1095 Bostr.7867s1122 Bostr.7867s1123 Bostr.7867s1129 Bostr.7867s1138 Bostr.7867s1297 Bostr.7867s1330 Bostr.7867s1339 Bostr.7867s1372 Bostr.7867s1378 Bostr.7867s1394 Bostr.7867s1406 Bostr.7867s1415
Bostr.7867s1426 Bostr.7867s1456 Bostr.7867s1478 Bostr.7867s1522 Bostr.7867s1524 Bostr.7867s1528 Bostr.7867s1577 Bostr.7867s1584 Bostr.7867s1597 Bostr.7867s1600 Bostr.7867s1639 Bostr.7903s0002 Bostr.7903s0026 Bostr.7903s0027 Bostr.7903s0055 Bostr.7903s0060 Bostr.7903s0068 Bostr.7903s0082 Bostr.7903s0089 Bostr.7903s0107 Bostr.7903s0125 Bostr.7903s0144 Bostr.7903s0151 Bostr.8169s0024 Bostr.8169s0052
Bostr.8819s0010 Bostr.8819s0032 Bostr.8819s0050 Bostr.8819s0101 Bostr.8819s0163 Bostr.8819s0174 Bostr.9017s0002 Bostr.9017s0009 Bostr.9345s0034 Bostr.9345s0035 Bostr.9345s0038 Bostr.9345s0064 Bostr.9544s0001 Bostr.9600s0008 Bostr.9600s0048 Bostr.9638s0007 Bostr.9638s0047 Bostr.9638s0089 Bostr.9686s0005
